Pathway: Nonribosomal peptide structures - Deinococcus deserti
KEGG pathway ddr01054
Organism: Deinococcus deserti (Prokaryotes > Bacteria > Deinococcota > Deinococcus)
Derived from the reference map by orthology, which does not show that the pathway is active here.
Class: Metabolism > Metabolism of terpenoids and polyketides

[Genes]
  Deide_3p00370: putative aspartate racemase [K01779; EC 5.1.1.13]
